Pathway: Butanoate metabolism - Calonectris borealis (Cory's shearwater)
KEGG pathway cbor00650
Organism: Calonectris borealis (Cory's shearwater) (Eukaryotes > Animals > Birds > other Neoaves)
Projected from a reference pathway through KEGG orthologs, so not all of it need apply to this organism.
Only part of this genome's gene assignments is listed here.
Class: Metabolism > Carbohydrate metabolism

## GABA (gamma-Aminobutyrate) shunt (module M00027, complete in this genome)
1. L-Glutamate => 4-Aminobutanoate. L-Glutamate <=> 4-Aminobutanoate + CO2 (R00261, EC 4.1.1.15). Catalysed by glutamate decarboxylase: GAD2 (142079560), GAD1 (142083585).
2. 4-Aminobutanoate <=> Succinate semialdehyde. 4-Aminobutanoate + 2-Oxoglutarate <=> Succinate semialdehyde + L-Glutamate (R01648, EC 2.6.1.19). Catalysed by 4-aminobutyrate aminotransferase / (S)-3-amino-2-methylpropionate transaminase: ABAT (142089033).
3. Succinate semialdehyde => Succinate. Succinate semialdehyde + NAD+ + H2O <=> Succinate + NADH + H+ (R00713, EC 1.2.1.24). Catalysed by succinate-semialdehyde dehydrogenase: ALDH5A1 (142079149).

## Ketone body biosynthesis, acetyl-CoA => acetoacetate/3-hydroxybutyrate/acetone (module M00088, partly present)
1. Acetyl-CoA <=> Acetoacetyl-CoA. 2 Acetyl-CoA <=> CoA + Acetoacetyl-CoA (R00238, EC 2.3.1.9). Catalysed by acetyl-CoA C-acetyltransferase: ACAT1 (142077829), ACAT2 (142080580).
2. Acetoacetyl-CoA + Acetyl-CoA => (S)-3-Hydroxy-3-methylglutaryl-CoA. (S)-3-Hydroxy-3-methylglutaryl-CoA + CoA <=> Acetyl-CoA + H2O + Acetoacetyl-CoA (R01978, EC 2.3.3.10). Catalysed by hydroxymethylglutaryl-CoA synthase: 142074695, HMGCS1 (142075715), HMGCS2 (142085282).
3. (S)-3-Hydroxy-3-methylglutaryl-CoA => Acetoacetate + Acetyl-CoA. (S)-3-Hydroxy-3-methylglutaryl-CoA <=> Acetyl-CoA + Acetoacetate (R01360, EC 4.1.3.4). Catalysed by hydroxymethylglutaryl-CoA lyase: HMGCLL1 (142081328), HMGCL (142092841).
4. Acetoacetate <=> (R)-3-Hydroxybutanoate. (R)-3-Hydroxybutanoate + NAD+ <=> Acetoacetate + NADH + H+ (R01361, EC 1.1.1.30). Catalysed by 3-hydroxybutyrate dehydrogenase: BDH1 (142085878), 142085879.
5. From the product of step 3: Acetoacetate => Acetone. Reaction R01366.

## Further reactions
  Acetoacetate <=> Acetoacetyl-CoA. Succinyl-CoA + Acetoacetate <=> Succinate + Acetoacetyl-CoA (R00410, EC 2.8.3.5). Catalysed by 3-oxoacid CoA-transferase: 142074941, OXCT1 (142075858).
  Acetoacetate => Acetoacetyl-CoA. ATP + Acetoacetate + CoA <=> AMP + Diphosphate + Acetoacetyl-CoA (R01357, EC 6.2.1.16). Catalysed by acetoacetyl-CoA synthetase: AACS (142090253).
  Butanoyl-CoA => Crotonoyl-CoA. Butanoyl-CoA + FAD <=> FADH2 + Crotonoyl-CoA (R01175, EC 1.3.8.1). Catalysed by butyryl-CoA dehydrogenase: ACADS (142090071).
  Butanoic acid => Butanoyl-CoA. ATP + Butanoic acid + CoA <=> AMP + Diphosphate + Butanoyl-CoA (R01176, EC 6.2.1.2). Catalysed by medium-chain acyl-CoA synthetase: 142089100, 142089101, 142089103, 142089459.
  Crotonoyl-CoA <=> (S)-3-Hydroxybutanoyl-CoA. (S)-3-Hydroxybutanoyl-CoA <=> Crotonoyl-CoA + H2O (R03026, EC 4.2.1.17). Catalysed by enoyl-CoA hydratase: ECHS1 (142084015); enoyl-CoA hydratase / 3-hydroxyacyl-CoA dehydrogenase / 3,2-trans-enoyl-CoA isomerase: EHHADH (142085716); enoyl-CoA hydratase / long-chain 3-hydroxyacyl-CoA dehydrogenase: HADHA (142080011).
  (S)-3-Hydroxybutanoyl-CoA <=> Acetoacetyl-CoA. (S)-3-Hydroxybutanoyl-CoA + NAD+ <=> Acetoacetyl-CoA + NADH + H+ (R01975, EC 1.1.1.35). Catalysed by 3-hydroxyacyl-CoA dehydrogenase: HADH (142082083); enoyl-CoA hydratase / 3-hydroxyacyl-CoA dehydrogenase / 3,2-trans-enoyl-CoA isomerase: EHHADH.
  2-Oxoglutarate => 2-Hydroxyglutarate. 2-Hydroxyglutarate + FAD <=> 2-Oxoglutarate + FADH2 (R03534, EC 1.1.99.2). Catalysed by 2-hydroxyglutarate dehydrogenase: L2HGDH (142082575).

## Modules complete in this genome
  GABA (gamma-Aminobutyrate) shunt (M00027)
